Pathway: Valine, leucine and isoleucine biosynthesis - Candidatus Pantoea carbekii US
KEGG pathway pck00290
Organism: Candidatus Pantoea carbekii US (Prokaryotes > Bacteria > Enterobacteria > Pantoea)
Projected from a reference pathway through KEGG orthologs, so not all of it need apply to this organism.
Class: Metabolism > Amino acid metabolism

[Leucine biosynthesis, 2-oxoisovalerate => 2-oxoisocaproate (module M00432, complete in this genome)]
Step 1: 3-Methyl-2-oxobutanoic acid + Acetyl-CoA => alpha-Isopropylmalate. alpha-Isopropylmalate + CoA <=> Acetyl-CoA + 3-Methyl-2-oxobutanoic acid + H2O (R01213, EC 2.3.3.13). Catalysed by 2-isopropylmalate synthase: BMSBPS_0112.
Step 2: alpha-Isopropylmalate <=> (2R,3S)-3-Isopropylmalate. alpha-Isopropylmalate <=> 2-Isopropylmaleate + H2O (R03968, EC 4.2.1.33). Catalysed by 3-isopropylmalate/(R)-2-methylmalate dehydratase large subunit: BMSBPS_0114; 3-isopropylmalate/(R)-2-methylmalate dehydratase small subunit: BMSBPS_0115. Then: (2R,3S)-3-Isopropylmalate <=> 2-Isopropylmaleate + H2O (R04001, EC 4.2.1.33). Catalysed by 3-isopropylmalate/(R)-2-methylmalate dehydratase large subunit: BMSBPS_0114; 3-isopropylmalate/(R)-2-methylmalate dehydratase small subunit: BMSBPS_0115.
Step 3: (2R,3S)-3-Isopropylmalate => 4-Methyl-2-oxopentanoate. (2R,3S)-3-Isopropylmalate + NAD+ <=> (2S)-2-Isopropyl-3-oxosuccinate + NADH + H+ (R04426, EC 1.1.1.85). Catalysed by 3-isopropylmalate dehydrogenase: BMSBPS_0113. Then: 4-Methyl-2-oxopentanoate + CO2 <=> (2S)-2-Isopropyl-3-oxosuccinate (R01652). Non-enzymatic.

[Valine/isoleucine biosynthesis, pyruvate => valine / 2-oxobutanoate => isoleucine (module M00019, partly present)]
Step 1: Pyruvate => (S)-2-Acetolactate. (S)-2-Acetolactate + CO2 <=> 2 Pyruvate (R00226, EC 2.2.1.6). Catalysed by acetolactate synthase I/II/III large subunit: BMSBPS_0111; acetolactate synthase I/III small subunit: BMSBPS_0110.
Step 2: (S)-2-Acetolactate <=> 3-Hydroxy-3-methyl-2-oxobutanoic acid (R05071, EC 1.1.1.86). Catalysed by ketol-acid reductoisomerase: BMSBPS_0667.
Step 3: 3-Hydroxy-3-methyl-2-oxobutanoic acid <=> (R)-2,3-Dihydroxy-3-methylbutanoate. (R)-2,3-Dihydroxy-3-methylbutanoate + NADP+ <=> 3-Hydroxy-3-methyl-2-oxobutanoic acid + NADPH + H+ (R04440, EC 1.1.1.86). Catalysed by ketol-acid reductoisomerase: BMSBPS_0667.
Alternative to steps 2-3: (S)-2-Acetolactate => (R)-2,3-Dihydroxy-3-methylbutanoate. (R)-2,3-Dihydroxy-3-methylbutanoate + NADP+ <=> (S)-2-Acetolactate + NADPH + H+ (R04439, EC 1.1.1.86). Catalysed by ketol-acid reductoisomerase: BMSBPS_0667.
Step 4: (R)-2,3-Dihydroxy-3-methylbutanoate => 3-Methyl-2-oxobutanoic acid. (R)-2,3-Dihydroxy-3-methylbutanoate <=> 3-Methyl-2-oxobutanoic acid + H2O (R04441, EC 4.2.1.9). Catalysed by dihydroxy-acid dehydratase: BMSBPS_0665.
Step 5: 3-Methyl-2-oxobutanoic acid => L-Valine. Reaction R01214. No gene is listed for this step.
Step 6: New starting compound: 2-Oxobutanoate => (S)-2-Aceto-2-hydroxybutanoate. Pyruvate + 2-Oxobutanoate <=> (S)-2-Aceto-2-hydroxybutanoate + CO2 (R08648, EC 2.2.1.6). Catalysed by acetolactate synthase I/II/III large subunit: BMSBPS_0111; acetolactate synthase I/III small subunit: BMSBPS_0110.
Step 7: (S)-2-Aceto-2-hydroxybutanoate <=> (R)-3-Hydroxy-3-methyl-2-oxopentanoate (R05069, EC 1.1.1.86). Catalysed by ketol-acid reductoisomerase: BMSBPS_0667.
Step 8: (R)-3-Hydroxy-3-methyl-2-oxopentanoate <=> (R)-2,3-Dihydroxy-3-methylpentanoate. (R)-2,3-Dihydroxy-3-methylpentanoate + NADP+ <=> (R)-3-Hydroxy-3-methyl-2-oxopentanoate + NADPH + H+ (R05068, EC 1.1.1.86). Catalysed by ketol-acid reductoisomerase: BMSBPS_0667.
Step 9: (R)-2,3-Dihydroxy-3-methylpentanoate => (S)-3-Methyl-2-oxopentanoic acid. (R)-2,3-Dihydroxy-3-methylpentanoate <=> (S)-3-Methyl-2-oxopentanoic acid + H2O (R05070, EC 4.2.1.9). Catalysed by dihydroxy-acid dehydratase: BMSBPS_0665.
Step 10: (S)-3-Methyl-2-oxopentanoic acid => L-Isoleucine. Reaction R02199. No gene is listed for this step.

[Isoleucine biosynthesis, pyruvate => 2-oxobutanoate (module M00535, partly present)]
Step 1: Pyruvate => (R)-2-Methylmalate. Reaction R07399. No gene is listed for this step.
Step 2: (R)-2-Methylmalate => 2-Methylmaleate. (R)-2-Methylmalate <=> 2-Methylmaleate + H2O (R03896, EC 4.2.1.35). Catalysed by 3-isopropylmalate/(R)-2-methylmalate dehydratase large subunit: BMSBPS_0114; 3-isopropylmalate/(R)-2-methylmalate dehydratase small subunit: BMSBPS_0115.
Step 3: 2-Methylmaleate => D-erythro-3-Methylmalate. 2-Methylmaleate + H2O <=> D-erythro-3-Methylmalate (R03898, EC 4.2.1.35). Catalysed by 3-isopropylmalate/(R)-2-methylmalate dehydratase large subunit: BMSBPS_0114; 3-isopropylmalate/(R)-2-methylmalate dehydratase small subunit: BMSBPS_0115.
Step 4: D-erythro-3-Methylmalate => 2-Oxobutanoate. 2-Oxobutanoate + CO2 + NADH + H+ <=> D-erythro-3-Methylmalate + NAD+ (R00994, EC 1.1.1.85). Catalysed by 3-isopropylmalate dehydrogenase: BMSBPS_0113.

[Further reactions]
L-Threonine => 2-Oxobutanoate. L-Threonine <=> 2-Oxobutanoate + Ammonia (R00996, EC 4.3.1.19). Catalysed by threonine dehydratase: BMSBPS_0666.

[Modules complete in this genome]
Leucine biosynthesis, 2-oxoisovalerate => 2-oxoisocaproate (M00432)
